Organism: Clonorchis sinensis. Proteins placed by automatic annotation (unreviewed entries).

Sub-pathway: 7,8-dihydroneopterin triphosphate from GTP
Step 1 of 1: GTP cyclohydrolase I (EC 3.5.4.16). Genes: CLF_100399 (G7Y3D0)
  GTP + H2O = 7,8-dihydroneopterin 3'-triphosphate + formate + H(+) [RHEA:17473]

Not placed at a step:
Other members. Genes: CLF_100400 (H2KNL9), CSKR_103837 (A0A8T1MB75)

Pathway: 7,8-dihydroneopterin triphosphate biosynthesis (cofactor biosynthesis) in Clonorchis sinensis.
